Molybdopterin biosynthesis in Mycolicibacterium alvei

Class: Cofactor biosynthesis. Proteins placed by automatic annotation (unreviewed entries).

Member: molybdopterin molybdotransferase (EC 2.10.1.1). Genes: MALV_28600 (A0A6N4UUY8), MALV_46630 (A0A6N4UYS5)
  adenylyl-molybdopterin + molybdate = Mo-molybdopterin + AMP + H(+) [RHEA:35047]
Member: GTP 3',8-cyclase (EC 4.1.99.22). Genes: moaA (MALV_44810, A0A6N4UWA9)
  GTP + AH2 + S-adenosyl-L-methionine = (8S)-3',8-cyclo-7,8-dihydroguanosine 5'-triphosphate + 5'-deoxyadenosine + L-methionine + A + H(+) [RHEA:49576]
Member: cyclic pyranopterin monophosphate synthase (EC 4.6.1.17). Genes: moaC (MALV_44760, A0A6N4V121)
  (8S)-3',8-cyclo-7,8-dihydroguanosine 5'-triphosphate = cyclic pyranopterin phosphate + diphosphate [RHEA:49580]
